Non-homologous end-joining - Symphalangus syndactylus (siamang)
KEGG pathway ssyn03450
Organism: Symphalangus syndactylus (siamang) (Eukaryotes > Animals > Mammals > Primates)
Projected from a reference pathway through KEGG orthologs, so not all of it need apply to this organism.
Class: Genetic Information Processing > Replication and repair

Nonhomologous end joining (NHEJ) eliminates DNA double-strand breaks (DSBs) by direct ligation. NHEJ involves binding of the KU heterodimer to double-stranded DNA ends, recruitment of DNA-PKcs (MRX complex in yeast), processing of ends, and recruitment of the DNA ligase IV (LIG4)-XRCC4 complex, which brings about ligation. A recent study shows that bacteria accomplish NHEJ using just two proteins (Ku and DNA ligase), whereas eukaryotes require many factors. NHEJ repairs DSBs at all stages of the cell cycle, bringing about the ligation of two DNA DSBs without the need for sequence homology, and so is error-prone.

## Genes
* DNTT (129468428): DNA nucleotidylexotransferase [K00977; EC 2.7.7.31]
* POLL (129467243): DNA polymerase lambda [K03512; EC 2.7.7.7, 4.2.99.-]
* POLM (129489972): DNA polymerase mu [K03513; EC 2.7.7.7]
* FEN1 (129485195): flap endonuclease-1 [K04799; EC 3.1.-.-]
* PRKDC (129486485): DNA-dependent protein kinase catalytic subunit [K06642; EC 2.7.11.1]
* LIG4 (129463595): DNA ligase 4 [K10777; EC 6.5.1.1]
* MRE11 (129484780): double-strand break repair protein MRE11 [K10865]
* RAD50 (129493353): DNA repair protein RAD50 [K10866; EC 3.6.-.-]
* XRCC6 (129468044): ATP-dependent DNA helicase 2 subunit 1 [K10884]
* 129475106: ATP-dependent DNA helicase 2 subunit 1 [K10884]
* XRCC5 (129488399): ATP-dependent DNA helicase 2 subunit 2 [K10885]
* XRCC4 (129457846): DNA-repair protein XRCC4 [K10886]
* DCLRE1C (129491881): DNA cross-link repair 1C protein [K10887; EC 3.1.-.-]
* NHEJ1 (129488457): non-homologous end-joining factor 1 [K10980]
